Organism: Albidovulum denitrificans. Proteins placed by automatic annotation (unreviewed entries).

Sub-pathway: phosphatidylglycerol from CDP-diacylglycerol
Step 2 of 2: phosphatidylglycerophosphatase (EC 3.1.3.27). Genes: LX70_00493 (A0A2S8SCV1)
  a 1,2-diacyl-sn-glycero-3-phospho-(1'-sn-glycero-3'-phosphate) + H2O = a 1,2-diacyl-sn-glycero-3-phospho-(1'-sn-glycerol) + phosphate [RHEA:33751]

Pathway: phosphatidylglycerol biosynthesis (phospholipid metabolism) in Albidovulum denitrificans.
